One subsystem of EMBL GEMs Rhodococcus triatomae BKS 15 14, a genome-scale metabolic model of Rhodococcus triatomae BKS 15 14: 20 reactions and 22 genes.
The model file names no subsystems; reactions are grouped by the subsystem or pathway that their identifiers have in BiGG, VMH, KEGG or MetaCyc, so a group may be only a fragment of its pathway.

- L-Aspartate + GTP + IMP => N6-(1,2-Dicarboxyethyl)-AMP + GDP + 2 H+ + Phosphate in the cytosol. Adenylosuccinate synthase (EC 6.3.4.4), encoded by WP_007532876.1.
- N6-(1,2-Dicarboxyethyl)-AMP <=> AMP + Fumarate in the cytosol. Adenylsuccinate lyase (EC 4.3.2.2), encoded by WP_007530025.1.
- (S)-2-[5-Amino-1-(5-phospho-D-ribosyl)imidazole-4-carboxamido]succinate <=> 5-Amino-1-(5-Phospho-D-ribosyl)imidazole-4-carboxamide + Fumarate in the cytosol. Adenylosuccinate lyase (EC 4.3.2.2), encoded by WP_007530025.1.
- 10-Formyltetrahydrofolate + 5-Amino-1-(5-Phospho-D-ribosyl)imidazole-4-carboxamide <=> 5-Formamido-1-(5-phospho-D-ribosyl)imidazole-4-carboxamide + 5,6,7,8-Tetrahydrofolate in the cytosol. Phosphoribosylaminoimidazolecarboxamide formyltransferase (EC 2.1.2.3), encoded by WP_007529398.1.
- H2O + IMP <=> 5-Formamido-1-(5-phospho-D-ribosyl)imidazole-4-carboxamide in the cytosol. IMP cyclohydrolase (EC 3.5.4.10), encoded by WP_007529398.1.
- 10-Formyltetrahydrofolate + N1-(5-Phospho-D-ribosyl)glycinamide <=> N2-Formyl-N1-(5-phospho-D-ribosyl)glycinamide + H+ + 5,6,7,8-Tetrahydrofolate in the cytosol. Phosphoribosylglycinamide formyltransferase (EC 2.1.2.2), encoded by WP_052030465.1.
- ATP + N2-Formyl-N1-(5-phospho-D-ribosyl)glycinamide + L-Glutamine + H2O => ADP + 2-(Formamido)-N1-(5-phospho-D-ribosyl)acetamidine + L-Glutamate + H+ + Phosphate in the cytosol. Phosphoribosylformylglycinamidine synthase (EC 6.3.5.3), encoded by WP_007529966.1 and WP_007529997.1.
- ATP + 2-(Formamido)-N1-(5-phospho-D-ribosyl)acetamidine => ADP + 5-amino-1-(5-phospho-D-ribosyl)imidazole + 2 H+ + Phosphate in the cytosol. Phosphoribosylaminoimidazole synthase (EC 6.3.3.1), encoded by WP_007529947.1.
- L-Aspartate + Carbamoyl phosphate => N-Carbamoyl-L-aspartate + H+ + Phosphate in the cytosol. Aspartate carbamoyltransferase (EC 2.1.3.2), encoded by WP_007535589.1.
- (S)-Dihydroorotate + H2O <=> N-Carbamoyl-L-aspartate + H+ in the cytosol. Dihydroorotase (EC 3.5.2.3), encoded by WP_007535588.1 or WP_043809068.1.
- ATP + L-Glutamine + H2O + UTP => ADP + CTP + L-Glutamate + 2 H+ + Phosphate in the cytosol. CTP synthase (glutamine) (EC 6.3.4.2), encoded by WP_043807269.1.
- (S)-Dihydroorotate + Ubiquinone-8 => Orotate + Ubiquinol-8 in the cytosol. Dihydoorotic acid dehydrogenase (quinone8), encoded by WP_007530927.1.
- Orotidine 5'-phosphate + Diphosphate <=> Orotate + 5-Phospho-alpha-D-ribose 1-diphosphate in the cytosol. Orotate phosphoribosyltransferase (EC 2.4.2.10), encoded by WP_007532946.1.
- L-Glutamine + H2O + 5-Phospho-alpha-D-ribose 1-diphosphate => L-Glutamate + Diphosphate + 5-Phospho-beta-D-ribosylamine in the cytosol. Glutamine phosphoribosyldiphosphate amidotransferase (EC 2.4.2.14), encoded by WP_007529949.1 or WP_007531328.1.
- ATP + Glycine + 5-Phospho-beta-D-ribosylamine <=> ADP + N1-(5-Phospho-D-ribosyl)glycinamide + H+ + Phosphate in the cytosol. Phosphoribosylglycinamide synthase (EC 6.3.4.13), encoded by WP_007530038.1.
- (S)-Dihydroorotate + Menaquinone 8 => Menaquinol 8 + Orotate in the cytosol. Dihydroorotic acid (menaquinone-8), encoded by WP_007530927.1.
- H2O + IMP + Nicotinamide adenine dinucleotide => H+ + Nicotinamide adenine dinucleotide - reduced + Xanthosine 5'-phosphate in the cytosol. IMP dehydrogenase (EC 1.1.1.205), encoded by WP_007530572.1 and WP_007535271.1 and WP_043808895.1.
- ATP + L-Glutamine + H2O + Xanthosine 5'-phosphate => AMP + L-Glutamate + GMP + 2 H+ + Diphosphate in the cytosol. GMP synthase (EC 6.3.5.2), encoded by WP_007535275.1.
- H+ + Orotidine 5'-phosphate => CO2 + UMP in the cytosol. Orotidine-5'-phosphate decarboxylase (EC 4.1.1.23), encoded by WP_007535580.1.
- 5-amino-1-(5-phospho-D-ribosyl)imidazole-4-carboxylate + L-Aspartate + ATP => (S)-2-[5-Amino-1-(5-phospho-D-ribosyl)imidazole-4-carboxamido]succinate + ADP + H+ + Phosphate in the cytosol. Phosphoribosylaminoimidazolesuccinocarboxamide synthase (EC 6.3.2.6), encoded by WP_007530007.1.

Genes: WP_007530025.1, WP_007532876.1, WP_007529398.1, WP_007535589.1, WP_043807269.1, WP_007530927.1, WP_007535588.1, WP_043809068.1, WP_052030465.1, WP_007529949.1, WP_007531328.1, WP_007535275.1, WP_007530572.1, WP_007535271.1, WP_043808895.1, WP_007535580.1, WP_007532946.1, WP_007530038.1, WP_007529947.1, WP_007530007.1, WP_007529966.1, WP_007529997.1

Subsystem: Purine and Pyrimidine Biosynthesis